Organism: Mus musculus (translated from human by orthology)

Regulation collected from pathway and interaction resources:
Nlgn1 (Neuroligin-1) activates [this gene product] [BioGRID, CellPhoneDB, CellTalkDB, EMBRACE, Fantom5, HINT, HPMR, HPRD, ICELLNET, Ramilowski2015, SIGNOR, STRING, Wang, connectomeDB2020, iTALK; PMID 14522992, 8576240, 12796785, 22750515, 145, 18923512]
Nlgn3 activates [this gene product] [CellPhoneDB, CellTalkDB, Fantom5, HPMR, HPRD, Ramilowski2015, SIGNOR, STRING, Wang, connectomeDB2020, iTALK; PMID 8576240, 9325340, 933, 18923512]
Nlgn2 (Neuroligin-2) activates [this gene product] [CellPhoneDB, CellTalkDB, EMBRACE, Fantom5, HPMR, HPRD, Ramilowski2015, SIGNOR, Wang, connectomeDB2020, iTALK; PMID 85762408576240, 8576240, 18923512]
Nxph1 (Neurexophilin-1) activates [this gene product] [CellTalkDB, EMBRACE, Fantom5, HPMR, HPRD, Ramilowski2015, SIGNOR, Wang, connectomeDB2020, iTALK; PMID 8699246, 9856994]
Nxph3 (Neurexophilin-3) activates [this gene product] [CellTalkDB, EMBRACE, Fantom5, HPMR, HPRD, Ramilowski2015, Wang, connectomeDB2020, iTALK; PMID 98569949856994, 9856994]
Apba1 (Amyloid-beta A4 precursor protein-binding family A member 1) activates [this gene product] [HPRD, SIGNOR; PMID 11036064]
Apba2 (Amyloid-beta A4 precursor protein-binding family A member 2) activates [this gene product] [HPRD, SIGNOR; PMID 11036064]
Khdrbs1 (KH domain-containing, RNA-binding, signal transduction-associated protein 1) activates [this gene product] [SIGNOR; PMID 22196734]
Nxph2 (Neurexophilin-2) acts on [this gene product] [CellTalkDB, Cellinker, EMBRACE, Fantom5, HPRD, Ramilowski2015, connectomeDB2020, iTALK; PMID 8699246]
Rph3a (Rabphilin-3A) acts on [this gene product] [CellTalkDB, Cellinker, EMBRACE, Fantom5, HPRD, Ramilowski2015, connectomeDB2020, iTALK; PMID 8901523]
Stxbp1 (Syntaxin-binding protein 1) activates [this gene product] [SIGNOR; PMID 11036064]
Sytl3 (Synaptotagmin-like protein 3) acts on [this gene product] [CellTalkDB, Cellinker, EMBRACE, Fantom5, HPRD, Ramilowski2015, iTALK; PMID 11243866]
Ash1l (Histone-lysine N-methyltransferase ASH1L) represses transcription of [this gene product] [SIGNOR; PMID 27229316]
Tcf4 induces transcription of [this gene product] [ReMap, SIGNOR, TRRUST, DoRothEA confidence A; PMID 22777675]
Binding partners, no direction known: Pdzd2 [HPRD, SPIKE; PMID 12421765, 17145710]; Sipa1l1 [HPRD, SPIKE; PMID 12421765, 17145710]

Target: Nrxn1
Identifier: Q9CS84
Protein name: Neurexin-1